Pentose and glucuronate interconversions - Stanieria sp. NIES-3757
KEGG pathway stan00040
Organism: Stanieria sp. NIES-3757 (Prokaryotes > Bacteria > Cyanobacteriota > Stanieria)
The steps and any description are KEGG's general ones. This genome's genes are matched to them by orthology.
Class: Metabolism > Carbohydrate metabolism

Reactions
- UDP-glucose <=> UDP-glucuronate. UDP-glucose + H2O + 2 NAD+ <=> UDP-glucuronate + 2 NADH + 2 H+ (R00286, EC 1.1.1.22). Catalysed by UDPglucose 6-dehydrogenase: STA3757_07470.
- D-Glucose 1-phosphate => UDP-glucose. UTP + D-Glucose 1-phosphate <=> Diphosphate + UDP-glucose (R00289, EC 2.7.7.9). Catalysed by UTP--glucose-1-phosphate uridylyltransferase: STA3757_13800.
- D-Ribulose 5-phosphate <=> D-Xylulose 5-phosphate (R01529, EC 5.1.3.1). Catalysed by ribulose-phosphate 3-epimerase: rpe (STA3757_26240).
- D-Ribulose <=> D-Ribulose 5-phosphate. ATP + D-Ribulose <=> ADP + D-Ribulose 5-phosphate (R01526, EC 2.7.1.47). Catalysed by D-ribulokinase: STA3757_19430.
